Organism: Amborella trichopoda
Source: AmborellaCyc enzyme list, placed on PMN pathways by enzyme name (computationally predicted pathway/genome database)

Steps:
1. a 1,2-diacyl-sn-glycerol 3-diphosphate + H2O => a phosphatidate + phosphate + H+ (EC 3.6.1.75)
   no enzyme is linked to this step in the database
   follows step 5
2. a 1-phosphatidyl-1D-myo-inositol 4,5-bisphosphate + H2O => a 1,2-diacyl-sn-glycerol + D-myo-inositol (1,4,5)-trisphosphate + H+ (EC 3.1.4.11)
   enzyme: 1-phosphatidylinositol-4,5-bisphosphate phosphodiesterase, encoded by V1.0_SCAFFOLD00007.35, V1.0_SCAFFOLD00007.34
3. ATP + a 1,2-diacyl-sn-glycerol => H+ + a phosphatidate + ADP (EC 2.7.1.107)
   enzyme: diacylglycerol kinase, encoded by V1.0_SCAFFOLD00001.57, V1.0_SCAFFOLD00110.35, V1.0_SCAFFOLD00110.36, V1.0_SCAFFOLD00019.178, V1.0_SCAFFOLD00066.103, V1.0_SCAFFOLD00003.453
4. a phosphatidylcholine + H2O => a phosphatidate + choline + H+ (EC 3.1.4.4)
   enzyme: phosphatidylcholine cholineesterase, encoded by V1.0_SCAFFOLD00001.129, V1.0_SCAFFOLD00065.207, V1.0_SCAFFOLD00078.25, V1.0_SCAFFOLD00069.154, V1.0_SCAFFOLD00005.194, V1.0_SCAFFOLD00071.104, V1.0_SCAFFOLD00070.80, V1.0_SCAFFOLD00003.266, V1.0_SCAFFOLD00003.267
5. a phosphatidate + ATP <=> a 1,2-diacyl-sn-glycerol 3-diphosphate + ADP (EC 2.7.4)
   no enzyme is linked to this step in the database
   follows step 1, 3

Genes (17): V1.0_SCAFFOLD00007.35, V1.0_SCAFFOLD00007.34, V1.0_SCAFFOLD00001.57, V1.0_SCAFFOLD00110.35, V1.0_SCAFFOLD00110.36, V1.0_SCAFFOLD00019.178, V1.0_SCAFFOLD00066.103, V1.0_SCAFFOLD00003.453, V1.0_SCAFFOLD00001.129, V1.0_SCAFFOLD00065.207, V1.0_SCAFFOLD00078.25, V1.0_SCAFFOLD00069.154, V1.0_SCAFFOLD00005.194, V1.0_SCAFFOLD00071.104, V1.0_SCAFFOLD00070.80, V1.0_SCAFFOLD00003.266, V1.0_SCAFFOLD00003.267

This is the pathway phosphatidate metabolism, as a signaling molecule

Identifier: PWY-7039
Synonyms: PA metabolism
Pathway class: Phospholipid Biosynthesis
Evidence in the reference record: computational

Summary (from the reference record of this pathway):
Phosphatidate (PA) is an intermediate in structural lipid biosynthesis (see phospholipid biosynthesis II and triacylglycerol biosynthesis). PA has also emerged as an important second messenger in plants as it was known for animals. In plants, PA is rapidly and transiently generated in response to a number of biotic (pathogens) and abiotic (such as cold and salt stress) stimulates (reviewed in [PMID 16023886]). Using a so-called differential labeling method, it was shown that there are two pathways, the phospholipase C and diacylglycerol kinase pathway (PLC pathway), and the phospholipase D pathway (PLD pathway), that generate PA as a signaling molecule in response to environmental signals (reviewed in [PMID 19394438]). In the PLC pathway, phosphatidylinositol-4,5-bisphosphate, derived from phosphatidylinositol, is converted to diacylglycerol which is rapidly phosphorylated to PA. In the PLD pathway, PA is directly formed from structural lipid phosphatidylcholine. The two pathways are differentially activated in response to different stimulates [PMID 16023886]. Once formed, PA can be further converted to diacylglycerol pyrophosphate (DGPP) by PA kinase (reviewed in [PMID 16469533]). This is a possible mechanism in PA attenuation. Interestingly, mammals do not seem to have PA kinase activity.
